Organism: Aminipila terrae. Proteins placed by automatic annotation (unreviewed entries).

Sub-pathway: L-asparagine from L-aspartate (ammonia route)
Step 1 of 1: aspartate--ammonia ligase (EC 6.3.1.1). Genes: asnA (Ami3637_13175, A0A6P1MM75)
  L-aspartate + NH4(+) + ATP = L-asparagine + AMP + diphosphate + H(+) [RHEA:11372]

Pathway: L-asparagine biosynthesis (amino-acid biosynthesis) in Aminipila terrae.
